MapMan bin: Multi-process regulation > phosphatidylinositol and inositol phosphate system > degradation > SAC phosphoinositide phosphatase activities > SAC-group-I phosphoinositide 3,5-phosphatase
Species: Miscanthus sinensis
Database: MapMan bin assignment (PLAZA 5.0)
Identifier: 27.5.2.7.1
Parent bin: Multi-process regulation > phosphatidylinositol and inositol phosphate system > degradation > SAC phosphoinositide phosphatase activities

Genes assigned to this bin (7):
- Misin13G001900
- Misin19G076900
- Misin07G208700
- Misin18G061300
- Misin08G286700
- Misin01G460200
- Misin02G451800
